# LOC103850060 targets

Organism: Brassica rapa
Source: PlantRegMap
Method: promoter motif matches that lie in conserved elements or pass the FunTFBS conservation filter

Targets with a functional binding site (FunTFBS) (44):
LOC103827988, LOC103828048, LOC103828587, LOC103831572, LOC103832490, LOC103833139, LOC103833964, LOC103834179, LOC103834992, LOC103835017, LOC103836377, LOC103836873, LOC103837123, LOC103839908, LOC103841440, LOC103843274, LOC103843275, LOC103843989, LOC103844176, LOC103845658, LOC103847305, LOC103847659, LOC103848121, LOC103848812, LOC103849072,
LOC103849707, LOC103851339, LOC103851992, LOC103853264, LOC103853278, LOC103853873, LOC103858101, LOC103858132, LOC103860448, LOC103862071, LOC103863734, LOC103864060, LOC103865824, LOC103867379, LOC103869049, LOC103869868, LOC103869869, LOC103874462, LOC103875013

Targets with a motif in a conserved element (267):
LOC103827734, LOC103828210, LOC103828513, LOC103828697, LOC103829075, LOC103829119, LOC103829121, LOC103829206, LOC103829376, LOC103829387, LOC103829505, LOC103829752, LOC103829777, LOC103829829, LOC103830036, LOC103830285, LOC103830395, LOC103830398, LOC103830654, LOC103830982, LOC103831102, LOC103831210, LOC103831638, LOC103831669, LOC103831914,
LOC103831983, LOC103833085, LOC103833292, LOC103833530, LOC103833565, LOC103833777, LOC103834366, LOC103834437, LOC103834464, LOC103834653, LOC103834756, LOC103834972, LOC103834980, LOC103835003, LOC103835110, LOC103835470, LOC103835474, LOC103835476, LOC103835516, LOC103835711, LOC103835714, LOC103835844, LOC103835899, LOC103835901, LOC103835918,
LOC103836025, LOC103836160, LOC103836222, LOC103836518, LOC103837234, LOC103837323, LOC103837406, LOC103837613, LOC103837753, LOC103837778, LOC103837839, LOC103837881, LOC103838556, LOC103838590, LOC103839049, LOC103839604, LOC103839629, LOC103839788, LOC103839813, LOC103839815, LOC103839823, LOC103840052, LOC103840237, LOC103840261, LOC103840410,
LOC103840578, LOC103840650, LOC103840996, LOC103841056, LOC103841134, LOC103841232, LOC103841543, LOC103841694, LOC103842508, LOC103842575, LOC103842642, LOC103842643, LOC103842714, LOC103842898, LOC103843233, LOC103843809, LOC103843959, LOC103844386, LOC103844682, LOC103844687, LOC103844821, LOC103844939, LOC103845117, LOC103845242, LOC103845309,
LOC103845423, LOC103845424, LOC103845691, LOC103845727, LOC103845762, LOC103845839, LOC103845903, LOC103846033, LOC103846131, LOC103846433, LOC103846774, LOC103846793, LOC103846887, LOC103846894, LOC103847201, LOC103847266, LOC103847301, LOC103847507, LOC103847720, LOC103848020, LOC103848030, LOC103848396, LOC103849002, LOC103849674, LOC103850251,
LOC103850297, LOC103850305, LOC103850574, LOC103850678, LOC103850680, LOC103850721, LOC103850792, LOC103850865, LOC103850981, LOC103850985, LOC103850996, LOC103851059, LOC103851121, LOC103851267, LOC103851390, LOC103851896, LOC103851943, LOC103852099, LOC103852326, LOC103853046, LOC103853273, LOC103853940, LOC103853997, LOC103854083, LOC103854369,
LOC103854618, LOC103854993, LOC103854994, LOC103855179, LOC103855466, LOC103855483, LOC103855817, LOC103855818, LOC103855991, LOC103856918, LOC103857029, LOC103857438, LOC103857582, LOC103857733, LOC103857953, LOC103858112, LOC103858257, LOC103858289, LOC103858508, LOC103858509, LOC103858997, LOC103859578, LOC103859699, LOC103859900, LOC103859987,
LOC103860004, LOC103860128, LOC103860236, LOC103860340, LOC103860361, LOC103860725, LOC103860788, LOC103860892, LOC103860920, LOC103861081, LOC103861204, LOC103861521, LOC103861522, LOC103861552, LOC103862146, LOC103862382, LOC103862401, LOC103862435, LOC103862440, LOC103862848, LOC103862917, LOC103862927, LOC103863107, LOC103863108, LOC103863212,
LOC103863295, LOC103863366, LOC103863382, LOC103864071, LOC103864138, LOC103864417, LOC103865249, LOC103865618, LOC103865793, LOC103865954, LOC103866052, LOC103866082, LOC103866241, LOC103866403, LOC103866497, LOC103866536, LOC103866550, LOC103867010, LOC103867108, LOC103867174, LOC103867395, LOC103867481, LOC103867764, LOC103867979, LOC103868162,
LOC103868374, LOC103868392, LOC103868649, LOC103868920, LOC103868931, LOC103869078, LOC103869334, LOC103869398, LOC103869713, LOC103869750, LOC103869875, LOC103869946, LOC103870061, LOC103870150, LOC103870232, LOC103870261, LOC103870476, LOC103870485, LOC103870501, LOC103870546, LOC103870645, LOC103870721, LOC103870895, LOC103870970, LOC103871589,
LOC103871832, LOC103871915, LOC103872338, LOC103872870, LOC103873023, LOC103873576, LOC103874185, LOC103874413, LOC103874499, LOC103875086, LOC103875259, LOC103875260, TRNAF-GAA, TRNAG-GCC, TRNAI-AAU, TRNAW-CCA, TRNAY-GUA

Product: NAC transcription factor 47
